# Mycolic acid biosynthesis - Halopseudomonas phragmitis
KEGG pathway ppha00074
Organism: Halopseudomonas phragmitis (Prokaryotes > Bacteria > other Gammaproteobacteria > Halopseudomonas)
Projected from a reference pathway through KEGG orthologs, so not all of it need apply to this organism.
Only part of this genome's gene assignments is listed here.
Class: Metabolism > Lipid metabolism

[Reactions]
  Apo-[acyl-carrier protein] => Acyl-carrier protein. CoA + Apo-[acyl-carrier protein] <=> Adenosine 3',5'-bisphosphate + Acyl-carrier protein (R01625, EC 2.7.8.7). Catalysed by holo-[acyl-carrier protein] synthase: BVH74_00385.
